Anaplerotic Reactions in Flexilinea flocculi TC1
Subsystem of EMBL GEMs Flexilinea flocculi TC1, a genome-scale metabolic model of Flexilinea flocculi TC1. It holds 5 reactions and 4 genes.
The model file names no subsystems; reactions are grouped by the subsystem or pathway that their identifiers have in BiGG, VMH, KEGG or MetaCyc, so a group may be only a fragment of its pathway.

1. Malic enzyme (NAD) (ME1), EC 1.1.1.39
   L-Malate + NAD+ -> CO2 + NADH + Pyruvate  (cytosol)
   Genes: WP_062279534.1

2. Malic enzyme (NADP) (ME2), EC 1.1.1.40
   L-Malate + NADP+ -> CO2 + NADPH + Pyruvate  (cytosol)
   Genes: WP_062279534.1

3. Inorganic diphosphatase (PPA), EC 3.6.1.1
   H2O + Diphosphate -> H+ + 2 Phosphate  (cytosol)
   Genes: WP_062278078.1 or WP_062278548.1

4. Inorganic triphosphatase (PPA2), EC 3.6.1.25
   H2O + Inorganic triphosphate -> H+ + Phosphate + Diphosphate  (cytosol)
   Genes: WP_062278078.1

5. Phosphoenolpyruvate carboxykinase (PPCK), EC 4.1.1.49
   ATP + Oxaloacetate -> ADP + CO2 + Phosphoenolpyruvate  (cytosol)
   Genes: WP_062282367.1